# Vitamin digestion and absorption - Micropterus salmoides (largemouth bass)
KEGG pathway msam04977
Organism: Micropterus salmoides (largemouth bass) (Eukaryotes > Animals > Fishes > other Teleostei)
The steps and any description are KEGG's general ones. This genome's genes are matched to them by orthology.
Class: Organismal Systems > Digestive system

Interactions and regulation (reference wiring, genes placed by orthology)
- Key: -> activation, -| inhibition, => induced expression, =| repressed expression, --- binding, -+- dissociation, ..> indirect effect, -/- lost interaction, ... state change.
- cubn --- amn
- Cyanocobalamin/Methylcobalamin/Cobamide coenzyme --- cubn
- Cyanocobalamin/Methylcobalamin/Cobamide coenzyme --- mmachc
- tcn2 --- Cyanocobalamin/Methylcobalamin/Cobamide coenzyme
- Retinol --- 119883324 [RBP2]

Genes
- 119884110: lecithin retinol acyltransferase-like [K00678; EC 2.3.1.135]
- 119884111: lecithin retinol acyltransferase-like [K00678; EC 2.3.1.135]
- lrata (119898789): lecithin retinol acyltransferase a [K00678; EC 2.3.1.135]
- si:dkey-30k22.5 (119898790): lecithin retinol acyltransferase family protein [K00678; EC 2.3.1.135]
- 119911806: lecithin retinol acyltransferase-like isoform X1 [K00678; EC 2.3.1.135]
- 119906734: biotinidase-like [K01435; EC 3.5.1.12]
- 119906832: biotinidase-like isoform X1 [K01435; EC 3.5.1.12]
- 119907789: uncharacterized protein LOC119907789 [K01435; EC 3.5.1.12]
- abcc6a (119899616): multidrug resistance-associated protein 1 [K05665; EC 7.6.2.3]
- 119914340: multidrug resistance-associated protein 1-like [K05665; EC 7.6.2.3]
- abcc1 (119919155): multidrug resistance-associated protein 1 isoform X1 [K05665; EC 7.6.2.3]
- abcd4 (119909572): ATP-binding cassette sub-family D member 4 isoform X1 [K05678; EC 7.6.2.8]
- 119911177: apolipoprotein A-I [K08757]
- scarb1 (119914332): scavenger receptor class B member 1 isoform X1 [K13885]
- slc5a6a (119909019): solute carrier family 5 (sodium-dependent multivitamin transporter), member 6 [K14386]
- 119910018: solute carrier family 5 (sodium-dependent multivitamin transporter), member 6 [K14386]
- 119910805: solute carrier family 5 (sodium-dependent multivitamin transporter), member 6 [K14386]
- 119909359: apolipoprotein B [K14462]
- apoba (119910851): apolipoprotein B [K14462]
- slc19a1 (119903629): solute carrier family 19 (folate transporter), member 1 [K14609]
- slc19a3b (119883174): solute carrier family 19 (thiamine transporter), member 2/3 [K14610]
- slc19a3a (119883261): solute carrier family 19 (thiamine transporter), member 2/3 [K14610]
- slc19a2 (119900815): solute carrier family 19 (thiamine transporter), member 2/3 [K14610]
- 119901334: solute carrier family 19 (thiamine transporter), member 2/3 [K14610]
- zgc:110789 (119894328): solute carrier family 23 (nucleobase transporter), member 1 [K14611]
- si:dkey-106n21.1 (119894360): solute carrier family 23 (nucleobase transporter), member 1 [K14611]
- slc23a1 (119894964): solute carrier family 23 (nucleobase transporter), member 1 [K14611]
- slc46a1 (119882808): MFS transporter, PCFT/HCP family, solute carrier family 46 (folate transporter), member 1 [K14613]
- cubn (119905724): cubilin [K14616]
- lmbrd1 (119917065): lysosomal cobalamin transport escort protein LMBD1 [K14617]
- mmachc (119900990): cyanocobalamin reductase / alkylcobalamin dealkylase isoform X1 [K14618; EC 1.16.1.6, 2.5.1.151]
- tcn2 (119891462): transcobalamin-2 [K14619]
- slc52a3-2b (119897991): riboflavin transporter 2 [K14620]
- slc52a3-1 (119905942): riboflavin transporter 2 [K14620]
- slc52a3-2a (119906829): riboflavin transporter 2 [K14620]
- 119908530: phospholipase B1, membrane-associated-like [K14621; EC 3.1.1.4, 3.1.1.5]
- plb1 (119910973): phospholipase B1, membrane-associated [K14621; EC 3.1.1.4, 3.1.1.5]
- 119910996: phospholipase B1, membrane-associated-like isoform X1 [K14621; EC 3.1.1.4, 3.1.1.5]
- 119883324: retinol binding protein 2 [K14622]
- amn (119890394): protein amnionless [K18259]
